Organism: Mariniradius saccharolyticus AK6. Proteins placed by automatic annotation (unreviewed entries).

Sub-pathway: chorismate from D-erythrose 4-phosphate and phosphoenolpyruvate
Step 3 of 7: 3-dehydroquinate dehydratase (EC 4.2.1.10). Genes: aroQ (C943_01774, M7X2V4)
  3-dehydroquinate = 3-dehydroshikimate + H2O [RHEA:21096]
Step 5 of 7: shikimate kinase (EC 2.7.1.71). Genes: aroK (C943_02293, M7XL49)
  shikimate + ATP = 3-phosphoshikimate + ADP + H(+) [RHEA:13121]
Step 6 of 7: 3-phosphoshikimate 1-carboxyvinyltransferase (EC 2.5.1.19). Genes: C943_00201 (M7XLT4)
  3-phosphoshikimate + phosphoenolpyruvate = 5-O-(1-carboxyvinyl)-3-phosphoshikimate + phosphate [RHEA:21256]
Step 7 of 7: chorismate synthase (EC 4.2.3.5). Genes: aroC (C943_00719, M7XCV2)
  5-O-(1-carboxyvinyl)-3-phosphoshikimate = chorismate + phosphate [RHEA:21020]

Pathway: chorismate biosynthesis (metabolic intermediate biosynthesis) in Mariniradius saccharolyticus AK6.
